# Ubiquinone and other terpenoid-quinone biosynthesis - Stenotrophomonas pavanii
KEGG pathway spaq00130
Organism: Stenotrophomonas pavanii (Prokaryotes > Bacteria > other Gammaproteobacteria > Stenotrophomonas)
The steps and any description are KEGG's general ones. This genome's genes are matched to them by orthology.
Only part of this genome's gene assignments is listed here.
Class: Metabolism > Metabolism of cofactors and vitamins

Ubiquinone (UQ), also called coenzyme Q, and plastoquinone (PQ) are electron carriers in oxidative phosphorylation and photosynthesis, respectively. The quinoid nucleus of ubiquinone is derived from the shikimate pathway; 4-hydroxybenzoate is directly formed from chorismate in bacteria, while it can be formed from either chorismate or tyrosine in yeast. The following biosynthesis of terpenoid moiety involves reactions of prenylation, decarboxylation, and three hydroxylations alternating with three methylations. The order of these reactions are somewhat different between bacteria and yeast. Phylloquinone (vitamin K1), menaquinone (vitamin K2), and tocopherol (vitamin E) are fat-soluble vitamins. Phylloquinone is a compound present in all photosynthetic plants serving as a cofactor for photosystem I-mediated electron transport. Menaquinone is an obligatory component of the electron-transfer pathway in bacteria.

Ubiquinone biosynthesis, prokaryotes, chorismate (+ polyprenyl-PP) => ubiquinol (module M00117, partly present)
Step 1: Chorismate <=> 4-Hydroxybenzoate. Reaction R01302.
Step 2: 4-Hydroxybenzoate + all-trans-Polyprenyl diphosphate => 4-Hydroxy-3-polyprenylbenzoate. all-trans-Polyprenyl diphosphate + 4-Hydroxybenzoate <=> 4-Hydroxy-3-polyprenylbenzoate + Diphosphate (R05000, EC 2.5.1.39). Catalysed by 4-hydroxybenzoate polyprenyltransferase: ubiA (STNY_R39930).
Step 3: 4-Hydroxy-3-polyprenylbenzoate => 2-Polyprenylphenol. Reaction R04985.
Step 4: 2-Polyprenylphenol => 2-Polyprenyl-6-hydroxyphenol. Reaction R08768.
Step 5: 2-Polyprenyl-6-hydroxyphenol => 2-Polyprenyl-6-methoxyphenol. 2-Polyprenyl-6-hydroxyphenol + S-Adenosyl-L-methionine <=> 2-Polyprenyl-6-methoxyphenol + S-Adenosyl-L-homocysteine (R08769, EC 2.1.1.222). Catalysed by 2-polyprenyl-6-hydroxyphenyl methylase / 3-demethylubiquinone-9 3-methyltransferase: ubiG (STNY_R29280).
Step 6: 2-Polyprenyl-6-methoxyphenol => 2-Methoxy-6-all-trans-polyprenyl-1,4-benzoquinol. 2-Polyprenyl-6-methoxyphenol + Oxygen <=> 2-Methoxy-6-all-trans-polyprenyl-1,4-benzoquinol + H2O (R12658, EC 1.14.13.-). Catalysed by 2-octaprenyl-6-methoxyphenol hydroxylase: ubiH (STNY_R07400).
Step 7: 2-Methoxy-6-all-trans-polyprenyl-1,4-benzoquinol => 5-Methoxy-2-methyl-3-(all-trans-polyprenyl)benzene-1,4-diol. S-Adenosyl-L-methionine + 2-Methoxy-6-all-trans-polyprenyl-1,4-benzoquinol <=> S-Adenosyl-L-homocysteine + 5-Methoxy-2-methyl-3-(all-trans-polyprenyl)benzene-1,4-diol (R09737, EC 2.1.1.201). Catalysed by demethylmenaquinone methyltransferase / 2-methoxy-6-polyprenyl-1,4-benzoquinol methylase: ubiE (STNY_R36750).
Step 8: 5-Methoxy-2-methyl-3-(all-trans-polyprenyl)benzene-1,4-diol => 3-Demethylubiquinol. 5-Methoxy-2-methyl-3-(all-trans-polyprenyl)benzene-1,4-diol + Reduced acceptor + Oxygen <=> 3-Demethylubiquinol + Acceptor + H2O (R12067, EC 1.14.99.60). Catalysed by 3-demethoxyubiquinol 3-hydroxylase: coq7 (STNY_R39000).
Step 9: 3-Demethylubiquinol => Ubiquinol. S-Adenosyl-L-methionine + 3-Demethylubiquinol <=> S-Adenosyl-L-homocysteine + Ubiquinol (R12657, EC 2.1.1.64). Catalysed by 2-polyprenyl-6-hydroxyphenyl methylase / 3-demethylubiquinone-9 3-methyltransferase: ubiG.

Further reactions
- Chorismate <=> Isochorismate (R01717, EC 5.4.4.2). Catalysed by isochorismate synthase: STNY_R24760.
- 1,4-Dihydroxy-2-naphthoyl-CoA => 1,4-Dihydroxy-2-naphthoate. 1,4-Dihydroxy-2-naphthoyl-CoA + H2O <=> 1,4-Dihydroxy-2-naphthoate + CoA (R07262, EC 3.1.2.28). Catalysed by 1,4-dihydroxy-2-naphthoyl-CoA hydrolase: STNY_R01090.
- Demethylmenaquinol => Menaquinol. Demethylmenaquinol + S-Adenosyl-L-methionine <=> Menaquinol + S-Adenosyl-L-homocysteine (R09736, EC 2.1.1.163). Catalysed by demethylmenaquinone methyltransferase / 2-methoxy-6-polyprenyl-1,4-benzoquinol methylase: ubiE.
- Phylloquinone => Phylloquinol. Phylloquinone + NADH + H+ <=> Phylloquinol + NAD+ (R03816, EC 1.6.5.2). Catalysed by NAD(P)H dehydrogenase (quinone): wrbA (STNY_R07790).
- Links 2-Polyprenyl-3-methyl-6-methoxy-1,4-benzoquinone and 2-Polyprenyl-3-methyl-5-hydroxy-6-methoxy-1,4-benzoquinone. 2-Polyprenyl-3-methyl-6-methoxy-1,4-benzoquinone + Reduced acceptor + Oxygen <=> 2-Polyprenyl-3-methyl-5-hydroxy-6-methoxy-1,4-benzoquinone + Acceptor + H2O (R08775, EC 1.14.13.-). Catalysed by 3-demethoxyubiquinol 3-hydroxylase: coq7.
- Menaquinone => Menaquinol. Menaquinone + H+ + NADH <=> Menaquinol + NAD+ (R02964, EC 1.6.5.2). Catalysed by NAD(P)H dehydrogenase (quinone): wrbA.
- 3-(4-Hydroxyphenyl)pyruvate => Homogentisate. 3-(4-Hydroxyphenyl)pyruvate + Oxygen <=> Homogentisate + CO2 (R02521, EC 1.13.11.27). Catalysed by 4-hydroxyphenylpyruvate dioxygenase: hppD (STNY_R39270).
- 2-Polyprenyl-6-methoxyphenol + Oxygen <=> 2-Polyprenyl-6-methoxy-1,4-benzoquinone + H2O (R08773, EC 1.14.13.-). Catalysed by 2-octaprenyl-6-methoxyphenol hydroxylase: ubiH.
- 2-Polyprenyl-6-methoxy-1,4-benzoquinone + S-Adenosyl-L-methionine <=> 2-Polyprenyl-3-methyl-6-methoxy-1,4-benzoquinone + S-Adenosyl-L-homocysteine (R08774). Catalysed by demethylmenaquinone methyltransferase / 2-methoxy-6-polyprenyl-1,4-benzoquinol methylase: ubiE.
